TRNA-queuosine biosynthesis in Buttiauxella izardii

Class: tRNA modification. Proteins placed by automatic annotation (unreviewed entries).

Member: preQ1 synthase (EC 1.7.1.13). Genes: queF (D6029_02255, A0A3A5K493)
  7-aminomethyl-7-carbaguanine + 2 NADP(+) = 7-cyano-7-carbaguanine + 2 NADPH + 3 H(+) [RHEA:13409]
Member: tRNA-guanosine(34) preQ1 transglycosylase (EC 2.4.2.29). Genes: tgt (D6029_19050, A0A3A5JYB1)
  7-aminomethyl-7-carbaguanine + guanosine(34) in tRNA = 7-aminomethyl-7-carbaguanosine(34) in tRNA + guanine [RHEA:24104]
Member: S-adenosylmethionine:tRNA ribosyltransferase-isomerase (EC 2.4.99.17). Genes: queA (D6029_19055, A0A3A5JKU2)
  7-aminomethyl-7-carbaguanosine(34) in tRNA + S-adenosyl-L-methionine = epoxyqueuosine(34) in tRNA + adenine + L-methionine + 2 H(+) [RHEA:32155]
Member: epoxyqueuosine reductase (EC 1.17.99.6). Genes: queG (D6029_21195, A0A3A5JL93)
  epoxyqueuosine(34) in tRNA + AH2 = queuosine(34) in tRNA + A + H2O [RHEA:32159]
